Organism: Tannerella sp. oral taxon BU063 isolate Cell 6/7/9. Proteins placed by automatic annotation (unreviewed entries).

Sub-pathway: D-fructose 6-phosphate from N-acetylneuraminate
Step 5 of 5: glucosamine-6-phosphate deaminase (EC 3.5.99.6). Genes: nagB (T231_16800, W2CJV1)
  alpha-D-glucosamine 6-phosphate + H2O = beta-D-fructose 6-phosphate + NH4(+) [RHEA:12172]

Pathway: N-acetylneuraminate degradation (amino-sugar metabolism) in Tannerella sp. oral taxon BU063 isolate Cell 6/7/9.
